Organism: Sodalis ligni. Proteins placed by automatic annotation (unreviewed entries).

Sub-pathway: 4-methyl-5-(2-phosphoethyl)-thiazole from 5-(2-hydroxyethyl)-4-methylthiazole
Step 1 of 1: hydroxyethylthiazole kinase (EC 2.7.1.50). Genes: thiM (EZJ58_5330, A0A4R1NIT7)
  5-(2-hydroxyethyl)-4-methylthiazole + ATP = 4-methyl-5-(2-phosphooxyethyl)-thiazole + ADP + H(+) [RHEA:24212]

Sub-pathway: thiamine phosphate from 4-amino-2-methyl-5-diphosphomethylpyrimidine and 4-methyl-5-(2-phosphoethyl)-thiazole
Step 1 of 1: thiamine phosphate synthase (EC 2.5.1.3). Genes: thiE (EZJ58_3868, A0A4R1NFG5)
  4-methyl-5-(2-phosphooxyethyl)-thiazole + 4-amino-2-methyl-5-(diphosphooxymethyl)pyrimidine + H(+) = thiamine phosphate + diphosphate [RHEA:22328]
  2-[(2R,5Z)-2-carboxy-4-methylthiazol-5(2H)-ylidene]ethyl phosphate + 4-amino-2-methyl-5-(diphosphooxymethyl)pyrimidine + 2 H(+) = thiamine phosphate + CO2 + diphosphate [RHEA:47844]
  2-(2-carboxy-4-methylthiazol-5-yl)ethyl phosphate + 4-amino-2-methyl-5-(diphosphooxymethyl)pyrimidine + 2 H(+) = thiamine phosphate + CO2 + diphosphate [RHEA:47848]

Sub-pathway: thiamine phosphate from thiamine
Step 1 of 1: thiamine kinase (EC 2.7.1.89). Genes: thiK (EZJ58_1701, A0A4R1N8G4)
  thiamine + ATP = thiamine phosphate + ADP + H(+) [RHEA:12012]

Sub-pathway: thiamine diphosphate from thiamine phosphate
Step 1 of 1: thiamine-phosphate kinase (EC 2.7.4.16). Genes: thiL (EZJ58_2265, A0A4R1NHE5)
  thiamine phosphate + ATP = thiamine diphosphate + ADP [RHEA:15913]

Not placed at a step:
Member: tRNA uracil 4-sulfurtransferase (EC 2.8.1.4). Genes: thiI (EZJ58_2255, A0A4R1NHD5)
  [ThiI sulfur-carrier protein]-S-sulfanyl-L-cysteine + a uridine in tRNA + 2 reduced [2Fe-2S]-[ferredoxin] + ATP + H(+) = [ThiI sulfur-carrier protein]-L-cysteine + a 4-thiouridine in tRNA + 2 oxidized [2Fe-2S]-[ferredoxin] + AMP + diphosphate [RHEA:24176]
  [ThiS sulfur-carrier protein]-C-terminal Gly-Gly-AMP + S-sulfanyl-L-cysteinyl-[cysteine desulfurase] + AH2 = [ThiS sulfur-carrier protein]-C-terminal-Gly-aminoethanethioate + L-cysteinyl-[cysteine desulfurase] + A + AMP + 2 H(+) [RHEA:43340]
Member: phosphomethylpyrimidine synthase (EC 4.1.99.17). Genes: thiC (EZJ58_3869, A0A4R1NN05)
  5-amino-1-(5-phospho-beta-D-ribosyl)imidazole + S-adenosyl-L-methionine = 4-amino-2-methyl-5-(phosphooxymethyl)pyrimidine + CO + 5'-deoxyadenosine + formate + L-methionine + 3 H(+) [RHEA:24840]
Member: thiazole synthase (EC 2.8.1.10). Genes: thiG (EZJ58_3865, A0A4R1NLI1)
  [ThiS sulfur-carrier protein]-C-terminal-Gly-aminoethanethioate + 2-iminoacetate + 1-deoxy-D-xylulose 5-phosphate = [ThiS sulfur-carrier protein]-C-terminal Gly-Gly + 2-[(2R,5Z)-2-carboxy-4-methylthiazol-5(2H)-ylidene]ethyl phosphate + 2 H2O + H(+) [RHEA:26297]
Member: aminopyrimidine aminohydrolase (EC 3.5.99.2). Genes: EZJ58_3951 (A0A4R1NDT2)
  4-amino-5-aminomethyl-2-methylpyrimidine + H2O = 4-amino-5-hydroxymethyl-2-methylpyrimidine + NH4(+) [RHEA:31799]
  thiamine + H2O = 5-(2-hydroxyethyl)-4-methylthiazole + 4-amino-5-hydroxymethyl-2-methylpyrimidine + H(+) [RHEA:17509]
Other members. Genes: EZJ58_5331 (A0A4V2Q3K5)

Pathway: thiamine diphosphate biosynthesis (cofactor biosynthesis) in Sodalis ligni.
